# PLXDC1
Organism: Homo sapiens
Evidence: text mining, prediction, high-throughput screens or automatic expansion of pathway diagrams; not curated as such by hand
Identifier: Q8IUK5
Protein name: Plexin domain-containing protein 1

Text-mined or predicted regulation:
1. Transcription factors without a cited paper, each regulates transcription of PLXDC1: AR, CEBPA, CTCF, E2F1, EGR1, ESR1, ETS1, FOS, FOXA1, FOXP1, GATA3, HNF4A, MITF, SPI1, STAT1, TFAP2C, TP53 [PAZAR, DoRothEA confidence D]; BACH1, BACH2, DEAF1, GFI1B, KLF13, MAFF, MBD1, NFE2L2, NFYA, RBPJ, RFX5, SREBF2, TERF1, TFDP1, VDR, ZHX1 [ReMap, DoRothEA confidence D]; BDP1, EP300, GTF2B, HSF1, POLR3A, TBP [ENCODE-proximal]; ESR2 [JASPAR, ReMap, DoRothEA confidence C]; USF1 [HOCOMOCO, ReMap, DoRothEA confidence C]